UMP biosynthesis via de novo pathway in Nonomuraea rhodomycinica

Class: Pyrimidine metabolism. Proteins placed by automatic annotation (unreviewed entries).

Sub-pathway: (S)-dihydroorotate from bicarbonate
Step 1 of 3: carbamoyl-phosphate synthase (glutamine-hydrolyzing) (EC 6.3.5.5); glutaminase (EC 3.5.1.2). Genes: carA (HT134_07265, A0A7Y6IKJ3)
  hydrogencarbonate + L-glutamine + 2 ATP + H2O = carbamoyl phosphate + L-glutamate + 2 ADP + phosphate + 2 H(+) [RHEA:18633]
  L-glutamine + H2O = L-glutamate + NH4(+) [RHEA:15889]
Step 1 of 3: carbamoyl-phosphate synthase (glutamine-hydrolyzing) (EC 6.3.5.5); carbamoyl-phosphate synthase (ammonia) (EC 6.3.4.16). Genes: carB (HT134_07260, A0A7Y6IKS8)
  hydrogencarbonate + L-glutamine + 2 ATP + H2O = carbamoyl phosphate + L-glutamate + 2 ADP + phosphate + 2 H(+) [RHEA:18633]
  hydrogencarbonate + NH4(+) + 2 ATP = carbamoyl phosphate + 2 ADP + phosphate + 2 H(+) [RHEA:18029]
Step 2 of 3: aspartate carbamoyltransferase (EC 2.1.3.2). Genes: pyrB (HT134_07275, A0A7Y6MAQ1)
  carbamoyl phosphate + L-aspartate = N-carbamoyl-L-aspartate + phosphate + H(+) [RHEA:20013]
Step 3 of 3: dihydroorotase (EC 3.5.2.3). Genes: pyrC (HT134_07270, A0A7Y6IKJ8)
  (S)-dihydroorotate + H2O = N-carbamoyl-L-aspartate + H(+) [RHEA:24296]

Sub-pathway: orotate from (S)-dihydroorotate (quinone route)
Step 1 of 1: dihydroorotate dehydrogenase (quinone) (EC 1.3.5.2). Genes: pyrD (HT134_27985, A0A7Y6MDI6)
  (S)-dihydroorotate + a quinone = orotate + a quinol [RHEA:30187]

Sub-pathway: UMP from orotate
Step 1 of 2: orotate phosphoribosyltransferase (EC 2.4.2.10). Genes: pyrE (HT134_39730, A0A7Y6MF26)
  orotidine 5'-phosphate + diphosphate = orotate + 5-phospho-alpha-D-ribose 1-diphosphate [RHEA:10380]
Step 2 of 2: orotidine-5'-phosphate decarboxylase (EC 4.1.1.23). Genes: pyrF (HT134_07245, A0A7Y6ILE7), pyrF (HT134_35785, A0A7Y6IX25)
  orotidine 5'-phosphate + H(+) = UMP + CO2 [RHEA:11596]

Not placed at a step:
Member. Genes: pyrD (HT134_07250, A0A7Y6IKQ1)
  (S)-dihydroorotate + A = orotate + AH2 [RHEA:18073]
